Fluorobenzoate degradation - Methylobacterium tardum
KEGG pathway mtad00364
Organism: Methylobacterium tardum (Prokaryotes > Bacteria > Alphaproteobacteria > Methylobacterium)
Projected from a reference pathway through KEGG orthologs, so not all of it need apply to this organism.
Class: Metabolism > Xenobiotics biodegradation and metabolism

## Reactions
Bromoxynil => 3,5-Dibromo-4-hydroxybenzamide. Bromoxynil + H2O <=> 3,5-Dibromo-4-hydroxybenzamide (R07780, EC 4.2.1.84). Catalysed by nitrile hydratase subunit alpha: nthA (M6G65_03510); nitrile hydratase subunit beta: nthB (M6G65_03515).
5-Fluoromuconolactone => 2-Maleylacetate. 5-Fluoromuconolactone + H2O <=> 2-Maleylacetate + Hydrofluoric acid (R08120, EC 3.1.1.45). Catalysed by carboxymethylenebutenolidase: M6G65_16230.
4-Fluoromuconolactone => 2-Maleylacetate. 4-Fluoromuconolactone + H2O <=> 2-Maleylacetate + Hydrofluoric acid (R08121, EC 3.1.1.45). Catalysed by carboxymethylenebutenolidase: M6G65_16230.

## Compounds on the reference map, across all species
Catechol; 2-Maleylacetate; 2-Chlorobenzoate; 2-Fluorobenzoate; 3-Fluorobenzoate; 4-Chlorobenzoate; 4-Fluorobenzoate; 4-Fluorobenzoyl-CoA; 4-Hydroxybenzoyl-CoA; 3,5-Dibromo-4-hydroxybenzoate; Bromoxynil; 4-Chlorobenzoyl-CoA; 2,4-Dichlorobenzoate; 2,4-Dichlorobenzoyl-CoA; Fluorobenzene; 3,5-Dibromo-4-hydroxybenzamide; 2,6-Dibromophenol; 2,6-Dibromohydroquinone; 2-Bromomaleylacetate; 3-Fluorocatechol; 4-Fluorocatechol; 3-Fluoro-cis,cis-muconate; 2-Fluoro-cis,cis-muconate; 4-Fluoromuconolactone; 5-Fluoromuconolactone; 3-Fluorocyclohexadiene-cis,cis-1,2-diol-1-carboxylate; 5-Fluorocyclohexadiene-cis,cis-1,2-diol-1-carboxylate; 4-Fluorocyclohexadiene-cis,cis-1,2-diol-1-carboxylate; 6-Fluorocyclohexadiene-cis,cis-1,2-diol-1-carboxylate; 2-Fluorocyclohexadiene-cis,cis-1,2-diol-1-carboxylate; 4-Fluorocyclohexadiene-cis,cis-1,2-diol; 1-Fluorocyclohexadiene-cis,cis-1,2-diol

## Related pathways
Benzoate degradation
